L-methionine biosynthesis via salvage pathway in Oryzisolibacter propanilivorax

Class: Amino-acid biosynthesis. Proteins placed by automatic annotation (unreviewed entries).

Other members. Genes: SAMN05428957_102149 (A0A1G9Q948)
